L-lysine biosynthesis via AAA pathway in Hymenobacter coccineus

Class: Amino-acid biosynthesis. Proteins placed by automatic annotation (unreviewed entries).

Sub-pathway: L-lysine from L-alpha-aminoadipate (fungal route)
Step 3 of 3: saccharopine dehydrogenase (NAD(+), L-lysine-forming) (EC 1.5.1.7). Genes: BEN49_04095 (A0A1G1TM76)
  L-saccharopine + NAD(+) + H2O = L-lysine + 2-oxoglutarate + NADH + H(+) [RHEA:12440]
